Cell cycle organisation > mitosis and meiosis > meiotic recombination > meiotic crossover > class II interference-insensitive crossover pathway > MUS81-independent pathway > endonuclease (FAN1)
Populus trichocarpa, MapMan bin assignment (PLAZA 5.0)

Identifier: 13.3.5.5.2.2.1
Parent bin: Cell cycle organisation > mitosis and meiosis > meiotic recombination > meiotic crossover > class II interference-insensitive crossover pathway > MUS81-independent pathway

Genes assigned to this bin (1):
- LOC7466190 (fanconi-associated nuclease 1 homolog)
